Organism: Fragaria vesca
Source: MapMan bin assignment (PLAZA 5.0)

Subunit alpha (3):
FvH4_2g22570, FvH4_6g10820, FvH4_6g10830

Subunit beta (1):
FvH4_3g22100

MapMan bin: Amino acid metabolism > biosynthesis > shikimate family > tryptophan > tryptophan synthase heterodimer
Identifier: 4.1.5.3.5
Parent bin: Amino acid metabolism > biosynthesis > shikimate family > tryptophan
Child terms with annotated genes: Amino acid metabolism > biosynthesis > shikimate family > tryptophan > tryptophan synthase heterodimer > subunit alpha (3); Amino acid metabolism > biosynthesis > shikimate family > tryptophan > tryptophan synthase heterodimer > subunit beta (1)
